DNAAF2: predicted functional interactions
Reactome functional interaction network. Organism: Homo sapiens.

- DNAAF2 has a predicted functional interaction (classifier score) with DNAI2 (0.89).